MapMan bin: Secondary metabolism > terpenoids > carotenoid biosynthesis > apocarotenoids
Species: Malus domestica
Database: MapMan bin assignment (PLAZA 5.0)
Identifier: 9.1.6.3
Parent bin: Secondary metabolism > terpenoids > carotenoid biosynthesis
Child terms with annotated genes: Secondary metabolism > terpenoids > carotenoid biosynthesis > apocarotenoids > class-CCD1 carotenoid cleavage dioxygenase (2); Secondary metabolism > terpenoids > carotenoid biosynthesis > apocarotenoids > class-CCD4 carotenoid cleavage dioxygenase (4); Secondary metabolism > terpenoids > carotenoid biosynthesis > apocarotenoids > zaxinone synthase (ZAS) (2)

Secondary metabolism > terpenoids > carotenoid biosynthesis > apocarotenoids > class-CCD1 carotenoid cleavage dioxygenase (2):
- MD02G1309700
- MD07G1011500

Secondary metabolism > terpenoids > carotenoid biosynthesis > apocarotenoids > class-CCD4 carotenoid cleavage dioxygenase (4):
- MD05G1057000
- MD13G1090300
- MD14G1105700
- MD16G1090700

Secondary metabolism > terpenoids > carotenoid biosynthesis > apocarotenoids > zaxinone synthase (ZAS) (2):
- MD08G1115000
- MD15G1094300
